Folate Metabolism in Erythrobacter longus DSM 6997
Subsystem of EMBL GEMs Erythrobacter longus DSM 6997, a genome-scale metabolic model of Erythrobacter longus DSM 6997. It holds 12 reactions and 9 genes.
The model file names no subsystems; reactions are grouped by the subsystem or pathway that their identifiers have in BiGG, VMH, KEGG or MetaCyc, so a group may be only a fragment of its pathway.

- NADPH + Folate -> 7,8-Dihydrofolate + NADP+ in the cytosol. Folate reductase (EC 1.5.1.3), encoded by WP_034960664.1.
- Glycolaldehyde + H2O + NAD+ -> Glycolate + 2 H+ + NADH in the cytosol. Glycolaldehyde dehydrogenase (EC 1.2.1.21), encoded by WP_034961422.1.
- ATP + 2 Amino 4 hydroxy 6 hydroxymethyl 7 8 dihydropteridine -> AMP + H+ + 2 Amino 4 hydroxy 6 hydroxymethyl 7 8 dihydropteridine diphosphate in the cytosol. 2-amino-4-hydroxy-6-hydroxymethyldihydropteridine diphosphokinase, encoded by WP_034961134.1.
- 4-Aminobenzoate + 2 Amino 4 hydroxy 6 hydroxymethyl 7 8 dihydropteridine diphosphate -> Dihydropteroate + Diphosphate in the cytosol. Dihydropteroate synthase (EC 2.5.1.15), encoded by WP_034959361.1 or WP_034961134.1.
- 5,10-Methylenetetrahydrofolate + NADP+ <-> 5,10-Methenyltetrahydrofolate + NADPH in the cytosol. Methylenetetrahydrofolate dehydrogenase (NADP) (EC 1.5.1.5), encoded by WP_034961451.1.
- H2O + 5,10-Methenyltetrahydrofolate <-> 10-Formyltetrahydrofolate + H+ in the cytosol. Methenyltetrahydrofolate cyclohydrolase (EC 3.5.4.9), encoded by WP_034961451.1.
- 10-Formyltetrahydrofolate + H2O -> Formate + H+ + 5,6,7,8-Tetrahydrofolate in the cytosol. Formyltetrahydrofolate deformylase (EC 3.5.1.10), encoded by WP_034960346.1.
- H2O + 5,10-Methenyltetrahydrofolate -> 5-Formyltetrahydrofolate + H+ in the cytosol. Tetrahydrofolate aminomethyltransferase (EC 2.1.2.10), encoded by WP_034957613.1.
- 5-Formyltetrahydrofolate + H+ -> H2O + 5,10-Methenyltetrahydrofolate in the cytosol. Aminomethyltransferase (EC 2.1.2.10), encoded by WP_034957543.1.
- 5-Formyltetrahydrofolate + L-Glutamate + H+ -> 5,6,7,8-Tetrahydrofolate + N-Formyl-L-glutamate in the cytosol. 5-Formyltetrahydrofolate (EC 2.1.2.5), no gene assigned.
- 2 H+ + 5,10-Methylenetetrahydrofolate + NADH -> 5-Methyltetrahydrofolate + NAD+ in the cytosol. 5,10-methylenetetrahydrofolate reductase (NADH) (EC 1.5.1.20), encoded by WP_034959545.1.
- H+ + 5,10-Methylenetetrahydrofolate + NADH -> 5-Methyltetrahydrofolate + NAD+ in the cytosol. 5,10-methylenetetrahydrofolate reductase (NADH) (EC 1.5.1.20), encoded by WP_034959545.1.